Alternate Carbon Metabolism in Glutamicibacter mysorens NBRC 103060
Subsystem of EMBL GEMs Glutamicibacter mysorens NBRC 103060, a genome-scale metabolic model of Glutamicibacter mysorens NBRC 103060. It holds 86 reactions and 82 genes.
The model file names no subsystems; reactions are grouped by the subsystem or pathway that their identifiers have in BiGG, VMH, KEGG or MetaCyc, so a group may be only a fragment of its pathway.

1. 2hh24dd hydratase (2HH24DDH1)
   H2O + 2-Hydroxyhepta-2-4-dienedioate -> 2,4-Dihydroxyhept-2-enedioate  (cytosol)
   Genes: WP_066139224.1 or WP_066140095.1

2. 2,4-dihydroxyhept-2-ene-1,7-dioic acid aldolase (DHEDAA), EC 4.1.2.52
   2,4-Dihydroxyhept-2-enedioate -> Pyruvate + Succinic semialdehyde  (cytosol)
   Genes: WP_066140383.1

3. Methylisocitrate lyase (MCITL2), EC 4.1.3.30
   Methylisocitrate <-> Pyruvate + Succinate  (cytosol)
   Genes: WP_038990328.1

4. Propanoyl-CoA: succinate CoA-transferase (PPCSCT), EC 2.8.3.1
   Propanoyl-CoA + Succinate -> Propionate (n-C3:0) + Succinyl-CoA  (cytosol)
   Genes: WP_066142845.1

5. 3-hydroxycinnamate hydroxylase (3HCINNMH), EC 1.14.13.127
   3-hydroxycinnamic acid + H+ + NADH + O2 -> 2,3-dihydroxicinnamic acid + H2O + NAD+  (cytosol)
   Genes: WP_066141623.1

6. 2,3-dihydroxycinnamate 1,2-dioxygenase (DHCINDO), EC 1.13.11.16
   2,3-dihydroxicinnamic acid + O2 -> H+ + 2-hydroxy-6-ketononatrienedioate  (cytosol)
   Genes: WP_066142517.1

7. 2-hydroxy-6-ketononotrienedioate hydrolase (HKNTDH), EC 3.7.1.14
   H2O + 2-hydroxy-6-ketononatrienedioate -> Fumarate + H+ + 2-Oxopent-4-enoate  (cytosol)
   Genes: WP_066143002.1

8. 2-oxopent-4-enoate hydratase (OP4ENH), EC 4.2.1.80
   H2O + 2-Oxopent-4-enoate -> 4-Hydroxy-2-oxopentanoate  (cytosol)
   Genes: WP_066140095.1 or WP_066143131.1 or WP_083515585.1

9. 4-hydroxy-2-oxopentanoate aldolase (HOPNTAL), EC 4.1.3.39
   4-Hydroxy-2-oxopentanoate -> Acetaldehyde + Pyruvate  (cytosol)
   Genes: WP_066141616.1 or WP_066143128.1

10. Aldehyde dehydrogenase (acetaldehyde, NAD) (ALDD2x), EC 1.2.1.5
   Acetaldehyde + H2O + NAD+ -> Acetate + 2 H+ + NADH  (cytosol)
   Genes: WP_038991335.1 or WP_038992684.1 or WP_066139855.1 or WP_066140157.1 or WP_066142552.1 or WP_066143348.1 or WP_066144593.1

11. Aldehyde dehydrogenase (acetaldehyde, NADP) (ALDD2y), EC 1.2.1.5
   Acetaldehyde + H2O + NADP+ -> Acetate + 2 H+ + NADPH  (cytosol)
   Genes: WP_066143348.1 or WP_066144593.1

12. 3-(3-hydroxy-phenyl)propionate hydroxylase (3HPPPNH), EC 1.14.13.127
   3-(3-hydroxy-phenyl)propionate + H+ + NADH + O2 -> 3-(2,3-Dihydroxyphenyl)propanoate + H2O + NAD+  (cytosol)
   Genes: WP_066141623.1

13. 2,3-dihydroxypheylpropionate 1,2-dioxygenase (HPPPNDO), EC 1.13.11.16
   3-(2,3-Dihydroxyphenyl)propanoate + O2 -> H+ + 2-Hydroxy-6-oxonona-2,4-diene-1,9-dioate  (cytosol)
   Genes: WP_066142517.1

14. 2-hydroxy-6-ketonona-2,4-dienedioic acid hydrolase (HKNDDH), EC 3.7.1.14
   H2O + 2-Hydroxy-6-oxonona-2,4-diene-1,9-dioate -> H+ + 2-Oxopent-4-enoate + Succinate  (cytosol)
   Genes: WP_066143002.1

15. 5-dehydro-D-gluconate reductase (5DGLCNR), EC 1.1.1.69
   5-Dehydro-D-gluconate + H+ + NADPH <-> D-Gluconate + NADP+  (cytosol)
   Genes: WP_066142386.1

16. Gluconokinase (GNK), EC 2.7.1.12
   ATP + D-Gluconate -> 6-Phospho-D-gluconate + ADP + H+  (cytosol)
   Genes: WP_083515728.1

17. N-Acetylneuraminate lyase (ACNML), EC 4.1.3.3
   N-Acetylneuraminate -> N-Acetyl-D-mannosamine + Pyruvate  (cytosol)

18. N-acetyl-D-mannosamine kinase (AMANK), EC 2.7.1.60
   N-Acetyl-D-mannosamine + ATP -> N-Acetyl-D-mannosamine 6-phosphate + ADP + H+  (cytosol)

19. N-acetylmannosamine 6-phosphate epimerase (AMANAPEr), EC 5.1.3.9
   N-Acetyl-D-mannosamine 6-phosphate <-> N-Acetyl-D-glucosamine 6-phosphate  (cytosol)

20. N-acetylglucosamine-6-phosphate deacetylase (AGDC), EC 3.5.1.25
   N-Acetyl-D-glucosamine 6-phosphate + H2O -> Acetate + D-Glucosamine 6-phosphate  (cytosol)
   Genes: WP_066137631.1

21. Glucosamine-6-phosphate deaminase (G6PDA), EC 3.5.99.6
   D-Glucosamine 6-phosphate + H2O -> D-Fructose 6-phosphate + Ammonium  (cytosol)
   Genes: WP_066139584.1

22. D-fructose 6-phosphate phosphatase (F6PP)
   D-Fructose 6-phosphate + H2O -> D-Fructose + Phosphate  (cytosol)
   Genes: WP_066141422.1 or WP_066142634.1

23. Hexokinase (D-fructose:ATP) (HEX7), EC 2.7.1.4
   ATP + D-Fructose -> ADP + D-Fructose 6-phosphate + H+  (cytosol)
   Genes: WP_083515583.1

24. Mannose-6-phosphate isomerase (MAN6PI), EC 5.3.1.8
   D-Mannose 6-phosphate <-> D-Fructose 6-phosphate  (cytosol)
   Genes: WP_066139802.1 or WP_066139881.1

25. Xylose isomerase (XYLI2), EC 5.3.1.5
   D-Glucose <-> D-Fructose  (cytosol)
   Genes: WP_066143576.1

26. Alcohol dehydrogenase (methanol) (ALCD1), EC 1.1.1.244
   Methanol + NAD+ <-> Formaldehyde + H+ + NADH  (cytosol)
   Genes: WP_066142336.1

27. Alcohol dehydrogenase (butanol) (ALCD4), EC 1.1.1, 1.1.1.-
   NAD+ + Butanol <-> Butanal + H+ + NADH  (cytosol)
   Genes: WP_066142336.1

28. Aldehyde dehydrogenase (butanal, NAD) (ALDD4)
   Butanal + H2O + NAD+ -> Butyrate (n-C4:0) + 2 H+ + NADH  (cytosol)
   Genes: WP_038991335.1 or WP_066139855.1

29. Acetyl-CoA:butyrate-CoA transferase (BUTCT), EC 2.8.3.8
   Acetyl-CoA + Butyrate (n-C4:0) -> Acetate + Butanoyl-CoA  (cytosol)
   Genes: JOE62_RS15205 [WP_066141785_1] and WP_066143934.1

30. Aldehyde dehydrogenase (phenylacetaldehyde, NAD) (ALDD19xr), EC 1.2.1.5
   H2O + NAD+ + Phenylacetaldehyde <-> 2 H+ + NADH + Phenylacetic acid  (cytosol)
   Genes: WP_066141206.1 or WP_066142552.1

31. Phenylacetate-CoA ligase (PACCOAL), EC 6.2.1.30
   ATP + CoA + Phenylacetic acid -> AMP + Phenylacetyl-CoA + Diphosphate  (cytosol)
   Genes: WP_038992288.1

32. Ring 1,2-phenylacetyl-CoA epoxidase (NADPH) (PACCOAE)
   H+ + NADPH + O2 + Phenylacetyl-CoA -> H2O + NADP+ + Ring 1,2-epoxyphenylacetyl-CoA  (cytosol)
   Genes: WP_038992277.1 and WP_038992281.1 and WP_052253881.1 and WP_066140891.1 and WP_066140894.1

33. Ring 1,2-epoxyphenylacetyl-CoA isomerase (oxepin-CoA forming) (REPHACCOAI)
   Ring 1,2-epoxyphenylacetyl-CoA <-> 2-oxepin-2(3H)-ylideneacetyl-CoA  (cytosol)
   Genes: WP_066141942.1

34. Oxepin-CoA hydrolase/ 3-oxo-5,6-dehydrosuberyl-CoA semialdehyde dehydrogenase (NADP+) (OXCOAHDH)
   2-oxepin-2(3H)-ylideneacetyl-CoA + 2 H2O + NADP+ -> 3-oxo-5,6-dehydrosuberyl-CoA + 2 H+ + NADPH  (cytosol)
   Genes: WP_066140918.1

35. 3-oxo-5,6-dehydrosuberyl-CoA thiolase (OXDHCOAT), EC 2.3.1.223
   3-oxo-5,6-dehydrosuberyl-CoA + CoA -> 2,3-dehydroadipyl-CoA + Acetyl-CoA  (cytosol)
   Genes: WP_066140935.1 and WP_066141942.1

36. 2,3-dehydroadipyl-CoA hydratase (DHACOAH), EC 4.2.1.17
   2,3-dehydroadipyl-CoA + H2O <-> (3S)-3-Hydroxyadipyl-CoA  (cytosol)
   Genes: WP_066140932.1 or WP_066144467.1

37. 3-hydroxyadipyl-CoA dehydrogenase (NAD+) (HADPCOADH3), EC 1.1.1.35
   (3S)-3-Hydroxyadipyl-CoA + NAD+ <-> H+ + NADH + 3-Oxoadipyl-CoA  (cytosol)

38. Acetyl-CoA:hexanoate-CoA transferase (HXCT), EC 2.8.3.8
   Acetyl-CoA + Hexanoate (n-C6:0) -> Acetate + Hexanoyl-CoA (n-C6:0CoA)  (cytosol)
   Genes: JOE62_RS15205 [WP_066141785_1] and WP_066143934.1

39. Aldehyde dehydrogenase (propanal, NADP) (ALDD3y)
   H2O + NADP+ + Propanal -> 2 H+ + NADPH + Propionate (n-C3:0)  (cytosol)
   Genes: WP_066144593.1

40. L-arabinose isomerase (ARAI), EC 5.3.1.4
   L-Arabinose <-> L-Ribulose  (cytosol)
   Genes: WP_066142930.1

41. L-ribulokinase (L-ribulose) (RBK_L1), EC 2.7.1.16
   ATP + L-Ribulose -> ADP + H+ + L-Ribulose 5-phosphate  (cytosol)
   Genes: WP_066142924.1 or WP_066143885.1

42. L-ribulose-phosphate 4-epimerase (RBP4E), EC 5.1.3.4
   L-Ribulose 5-phosphate <-> D-Xylulose 5-phosphate  (cytosol)
   Genes: WP_066142927.1

43. Cytidine hydrolase (CYTDH), EC 3.2.2.8
   Cytidine + H2O -> Cytosine + D-Ribose  (cytosol)
   Genes: WP_066142698.1

44. Ribokinase (RBK), EC 2.7.1.15
   ATP + D-Ribose -> ADP + H+ + Alpha-D-Ribose 5-phosphate  (cytosol)
   Genes: WP_066141552.1

45. Ribose 5-phosphate phosphatase (R5PP)
   H2O + Alpha-D-Ribose 5-phosphate -> Phosphate + D-Ribose  (cytosol)
   Genes: WP_066141422.1 or WP_066142634.1

46. Deoxyribokinase (DRBK), EC 2.7.1.15
   ATP + Deoxyribose -> 2-Deoxy-D-ribose 5-phosphate + ADP + H+  (cytosol)
   Genes: WP_066141552.1

47. Deoxyribose-phosphate aldolase (DRPA), EC 4.1.2.4
   2-Deoxy-D-ribose 5-phosphate -> Acetaldehyde + Glyceraldehyde 3-phosphate  (cytosol)
   Genes: WP_066139681.1

48. D(-)-tartrate dehydratase (DTARTD), EC 4.2.1.81
   D-tartrate -> H2O + Oxaloacetate  (cytosol)
   Genes: WP_066141130.1

49. 2-methylcitrate synthase (MCITS), EC 2.3.3.5
   H2O + Oxaloacetate + Propanoyl-CoA -> 2-Methylcitrate + CoA + H+  (cytosol)

50. 2-methylcitrate dehydratase (MCITD), EC 4.2.1.79
   2-Methylcitrate -> Cis-2-Methylaconitate + H2O  (cytosol)
   Genes: WP_066137509.1

51. 2-methylisocitrate dehydratase (MICITDr), EC 4.2.1.99
   Cis-2-Methylaconitate + H2O <-> Methylisocitrate  (cytosol)
   Genes: WP_066144437.1

52. Formyl-CoA Transferase (FORCT), EC 2.8.3.16
   Formyl-CoA + Oxalate <-> Formate + Oxalyl-CoA  (cytosol)
   Genes: WP_066138022.1

53. Galactokinase (GALKr), EC 2.7.1.6
   ATP + D-Galactose <-> ADP + Alpha-D-Galactose 1-phosphate + H+  (cytosol)
   Genes: WP_066142947.1

54. Glucuronate isomerase (D-glucuronate) (GUI1), EC 5.3.1.12
   D-Glucuronate <-> D-Fructuronate  (cytosol)
   Genes: WP_066144646.1

55. Mannonate oxidoreductase (MANAO), EC 1.1.1.57
   D-Mannonate + NAD+ <-> D-Fructuronate + H+ + NADH  (cytosol)
   Genes: WP_066142068.1

56. Glucuronate isomerase (D-galacturonate) (GUI2), EC 5.3.1.12
   D-Galacturonate <-> D-Tagaturonate  (cytosol)
   Genes: WP_066144646.1

57. Hydroxypyruvate isomerase (HPYRI), EC 5.3.1.22
   Hydroxypyruvate <-> 2-Hydroxy-3-oxopropanoate  (cytosol)
   Genes: WP_066143362.1

58. Tartronate semialdehyde reductase (TRSARr), EC 1.1.1.60
   2-Hydroxy-3-oxopropanoate + H+ + NADH <-> (R)-Glycerate + NAD+  (cytosol)
   Genes: WP_038992935.1

59. Hydroxypyruvate reductase (NADH) (HPYRRx), EC 1.1.1.81
   H+ + Hydroxypyruvate + NADH -> (R)-Glycerate + NAD+  (cytosol)
   Genes: WP_066137759.1 or WP_066143906.1

60. Hydroxypyruvate reductase (NADPH) (HPYRRy), EC 1.1.1.81
   H+ + Hydroxypyruvate + NADPH -> (R)-Glycerate + NADP+  (cytosol)
   Genes: WP_066137759.1

61. Ketoinositol reductase (INOSR)
   Myo-Inositol + NADP+ <-> H+ + NADPH + 2-Inosose  (cytosol)

62. B-galactosidase (LACZpp), EC 3.2.1.23
   H2O + Lactose -> D-Galactose + D-Glucose  (periplasm)

63. Lactaldehyde dehydrogenase (LCADi), EC 1.2.1.22
   H2O + L-Lactaldehyde + NAD+ -> 2 H+ + L-Lactate + NADH  (cytosol)
   Genes: WP_038991335.1 or WP_066139855.1 or WP_066144593.1

64. Lacaldehyde reductase (S-propane-1,2-diol forming) (LCARS), EC 1.1.1.77
   H+ + L-Lactaldehyde + NADH <-> (S)-Propane-1,2-diol + NAD+  (cytosol)
   Genes: WP_038992684.1

65. Malate decarboxylating oxidoreductase (decarboxylating) (MALDDH), EC 1.1.1.83
   D-Malate + NAD+ -> CO2 + NADH + Pyruvate  (cytosol)
   Genes: WP_066142156.1

66. D-mannonate hydrolyase (MNNH), EC 4.2.1.8
   D-Mannonate -> 2-Dehydro-3-deoxy-D-gluconate + H2O  (cytosol)

67. Phosphoglycolate phosphatase (PGLYCP), EC 3.1.3.18
   2-Phosphoglycolate + H2O -> Glycolate + Phosphate  (cytosol)
   Genes: WP_066138272.1 or WP_066138762.1 or WP_083515406.1

68. Glycolate oxidase (GLYCTO2)
   Glycolate + Ubiquinone-8 -> Glyoxylate + Ubiquinol-8  (cytosol)
   Genes: WP_066141195.1

69. Glycolate oxidase (GLYCTO3)
   Glycolate + Menaquinone 8 -> Glyoxylate + Menaquinol 8  (cytosol)
   Genes: WP_066141195.1

70. Glycolate oxidase (GLYCTO4)
   2-Demethylmenaquinone 8 + Glycolate -> 2-Demethylmenaquinol 8 + Glyoxylate  (cytosol)
   Genes: WP_066141195.1

71. Phosphoglucomutase (PGMT), EC 5.4.2.5
   D-Glucose 1-phosphate <-> D-Glucose 6-phosphate  (cytosol)
   Genes: WP_066140319.1 or WP_066142651.1

72. Alpha,alpha-trehalose-phosphate synthase (UDP-forming) (TRE6PS), EC 2.4.1.15
   D-Glucose 6-phosphate + UDPglucose -> H+ + Alpha,alpha'-Trehalose 6-phosphate + UDP  (cytosol)
   Genes: WP_066140242.1

73. Trehalose-phosphatase (TRE6PP), EC 3.1.3.12
   H2O + Alpha,alpha'-Trehalose 6-phosphate -> Phosphate + Trehalose  (cytosol)

74. Maltose trehalose isomerase (MTI), EC 5.4.99.16
   Trehalose <-> Maltose  (cytosol)

75. Phosphomannomutase (PMANM), EC 5.4.2.8
   D-Mannose 1-phosphate <-> D-Mannose 6-phosphate  (cytosol)
   Genes: WP_066139678.1 or WP_066140711.1 or WP_083515703.1

76. Mannose 6-phosphate phosphatase (MN6PP)
   H2O + D-Mannose 6-phosphate -> D-Mannose + Phosphate  (cytosol)
   Genes: JOE62_RS07140 [WP_038990318_1] or WP_066141422.1 or WP_066142634.1

77. Hexokinase (D-mannose:ATP) (HEX4), EC 2.7.1.7
   ATP + D-Mannose -> ADP + H+ + D-Mannose 6-phosphate  (cytosol)

78. Phenylpropanoate Dioxygenase (PPPNDO), EC 1.14.12.19
   H+ + NADH + O2 + Phenylpropanoate -> Cis-3-(3-carboxyethyl)-3,5-cyclohexadiene-1,2-diol + NAD+  (cytosol)
   Genes: WP_066141603.1 and WP_066141606.1 and WP_066141659.1 and WP_066142515.1

79. 2,3-dihydroxyphenylpropionate dehydrogenase (DHPPD), EC 1.3.1.87
   Cis-3-(3-carboxyethyl)-3,5-cyclohexadiene-1,2-diol + NAD+ -> 3-(2,3-Dihydroxyphenyl)propanoate + H+ + NADH  (cytosol)
   Genes: WP_066141601.1

80. UDPglucose 4-epimerase (UDPG4E), EC 5.1.3.2
   UDPglucose <-> UDPgalactose  (cytosol)
   Genes: WP_066142950.1

81. Uridine hydrolase (URIH), EC 3.2.2.3
   H2O + Uridine -> D-Ribose + Uracil  (cytosol)
   Genes: WP_066142698.1

82. 3-methyl-2-oxopentanoate dehydrogenase (ferredoxin) (VOR3b)
   (S)-3-Methyl-2-oxopentanoate + CoA + Ferredoxin (oxidized form 4:2) <-> CO2 + H+ + 2-Methylbutanoyl-CoA + Ferredoxin (reduced form 4:2)  (cytosol)

83. Xylose isomerase (XYLI1), EC 5.3.1.5
   D-Xylose <-> D-Xylulose  (cytosol)
   Genes: WP_066143576.1

84. Xylulokinase (XYLK), EC 2.7.1.17
   ATP + D-Xylulose -> ADP + H+ + D-Xylulose 5-phosphate  (cytosol)
   Genes: WP_066142058.1 or WP_066143885.1

85. Glycerol-3-phosphatase (G3PT), EC 3.1.3.21
   Glycerol 3-phosphate + H2O -> Glycerol + Phosphate  (cytosol)
   Genes: WP_066141422.1 or WP_066142634.1

86. Glycerol kinase (GLYK), EC 2.7.1.30
   ATP + Glycerol -> ADP + Glycerol 3-phosphate + H+  (cytosol)
   Genes: WP_066138434.1